# Carbon fixation in photosynthetic organisms - Congregibacter brevis
KEGG pathway cbrv00710
Organism: Congregibacter brevis (Prokaryotes > Bacteria > other Gammaproteobacteria > Congregibacter)
The steps and any description are KEGG's general ones. This genome's genes are matched to them by orthology.
Only part of this genome's gene assignments is listed here.
Class: Metabolism > Energy metabolism

CAM (Crassulacean acid metabolism), light (module M00169, complete in this genome)
Step 1: (S)-Malate <=> Pyruvate + CO2. (S)-Malate + NADP+ <=> Pyruvate + CO2 + NADPH + H+ (R00216, EC 1.1.1.40). Catalysed by malate dehydrogenase (oxaloacetate-decarboxylating)(NADP+): R0137_09125.
Step 2: Pyruvate => Phosphoenolpyruvate. ATP + Pyruvate + Orthophosphate <=> AMP + Phosphoenolpyruvate + Diphosphate (R00206, EC 2.7.9.1). Catalysed by pyruvate, orthophosphate dikinase: ppdK (R0137_09045).

Reductive pentose phosphate cycle (Calvin cycle) (module M00165, partly present)
Step 1: CO2 + D-Ribulose 1,5-bisphosphate => 3-Phospho-D-glycerate. Reaction R00024.
Step 2: 3-Phospho-D-glycerate => 3-Phospho-D-glyceroyl phosphate. Reaction R01512.
Step 3: 3-Phospho-D-glyceroyl phosphate => D-Glyceraldehyde 3-phosphate. Reaction R01061 or R01063.
Step 4: D-Glyceraldehyde 3-phosphate <=> Glycerone phosphate (R01015, EC 5.3.1.1). Catalysed by triosephosphate isomerase (TIM): tpiA (R0137_05570).
Step 5: D-Glyceraldehyde 3-phosphate + Glycerone phosphate => D-Fructose 1,6-bisphosphate. D-Fructose 1,6-bisphosphate <=> Glycerone phosphate + D-Glyceraldehyde 3-phosphate (R01068, EC 4.1.2.13). Catalysed by fructose-bisphosphate aldolase, class II: fba (R0137_02925).
Step 6: D-Fructose 1,6-bisphosphate => D-Fructose 6-phosphate. Reaction R00762.
Step 7: D-Fructose 6-phosphate + D-Glyceraldehyde 3-phosphate <=> D-Erythrose 4-phosphate + D-Xylulose 5-phosphate (R01067, EC 2.2.1.1). Catalysed by transketolase: tkt (R0137_02910).
Step 8: D-Erythrose 4-phosphate + Glycerone phosphate => Sedoheptulose 1,7-bisphosphate. Sedoheptulose 1,7-bisphosphate <=> Glycerone phosphate + D-Erythrose 4-phosphate (R01829, EC 4.1.2.13). Catalysed by fructose-bisphosphate aldolase, class II: fba.
Step 9: From the product of step 7: D-Erythrose 4-phosphate + D-Fructose 6-phosphate => Sedoheptulose 7-phosphate + D-Glyceraldehyde 3-phosphate. Sedoheptulose 7-phosphate + D-Glyceraldehyde 3-phosphate <=> D-Erythrose 4-phosphate + D-Fructose 6-phosphate (R08575, EC 2.2.1.2). Catalysed by transaldolase: tal (R0137_09635).
Step 10: From the product of step 8: Sedoheptulose 1,7-bisphosphate => Sedoheptulose 7-phosphate. Reaction R01845.
Step 11: Sedoheptulose 7-phosphate + D-Glyceraldehyde 3-phosphate <=> D-Ribose 5-phosphate + D-Xylulose 5-phosphate (R01641, EC 2.2.1.1). Catalysed by transketolase: tkt.
Step 12: D-Ribose 5-phosphate <=> D-Ribulose 5-phosphate (R01056, EC 5.3.1.6). Catalysed by ribose 5-phosphate isomerase A: rpiA (R0137_02975).
Step 13: From the product of step 11: D-Xylulose 5-phosphate => D-Ribulose 5-phosphate. D-Ribulose 5-phosphate <=> D-Xylulose 5-phosphate (R01529, EC 5.1.3.1). Catalysed by ribulose-phosphate 3-epimerase: rpe (R0137_16990).
Step 14: D-Ribulose 5-phosphate => D-Ribulose 1,5-bisphosphate. Reaction R01523.

C4-dicarboxylic acid cycle, phosphoenolpyruvate carboxykinase type (module M00170, partly present)
Step 1: Phosphoenolpyruvate => Oxaloacetate. Orthophosphate + Oxaloacetate <=> H2O + Phosphoenolpyruvate + CO2 (R00345, EC 4.1.1.31). Catalysed by phosphoenolpyruvate carboxylase: ppc (R0137_09145).
Step 2: Oxaloacetate <=> L-Aspartate. Reaction R00355.
Step 3: L-Aspartate <=> Oxaloacetate. Reaction R00355.
Step 4: Oxaloacetate => Phosphoenolpyruvate. ATP + Oxaloacetate <=> ADP + Phosphoenolpyruvate + CO2 (R00341, EC 4.1.1.49). Catalysed by phosphoenolpyruvate carboxykinase (ATP): R0137_04800.

Modules complete in this genome
- CAM (Crassulacean acid metabolism), light (M00169)
